thioredoxin pathway

Organism: Sorghum bicolor
Source: SorghumCyc 1.0.1 (computationally predicted pathway/genome database)

Identifier: THIOREDOX-PWY
Pathway class: Reductant Biosynthesis
Expected taxonomic range: Eukaryota; Bacteria; Archaea
Evidence: computational

Reactions in order:
1. a reduced thioredoxin + NADP+ => a thioredoxin disulfide + NADPH + H+ (EC 1.8.1.9; THIOREDOXIN-REDUCT-NADPH-RXN)
   enzyme: thioredoxin reductase 2, putative, expressed, encoded by Sb02g041670.1 (SB02G041670.1), Sb02g041670.2 (SB02G041670.2), Sb10g012990.1 (SB10G012990.1), Sb05g021680.1 (SB05G021680.1), Sb04g030050.1 (SB04G030050.1)
   follows step 2
2. a thioredoxin disulfide + 2 e- => a reduced thioredoxin (THIOREDOXIN-RXN)
   no enzyme is linked to this step in the database

Genes (5): Sb02g041670.1, Sb02g041670.2, Sb10g012990.1, Sb05g021680.1, Sb04g030050.1
